Assembly of pre-replication complex

Organism: Setaria italica
Source: Plant Reactome R-SIT-9640882

Inferred computationally, by protein orthology, from the curated rice pathway; names of forms and residue numbers follow that pathway's proteins.

Part of: G1/S transition

Steps (the source gives no order; links and order are inferred where one step's product is used by another):

Reaction 1: Binding of ORC at replication origin
ATP + ORC1-6 + origin of replication => Origin of replication:ORC1-6
Compartment: nucleoplasm
Where:
  ORC1-6 = complex of LOC101773091, LOC101767459, Homologues of ORC3, LOC101754353, Ghost homologue of ORC5, LOC101769556
  Homologues of ORC3 = any of SETIT_024326mg, LOC101764860
  Origin of replication:ORC1-6 = complex of ORC1-6, origin of replication
Leads to: step 2

Reaction 2: Recruitment of Cdc6 and CDT1
CDT1 + Homologues of CDC6 + Origin of replication:ORC1-6 => ORC:origin:CDT1:Cdc6
Compartment: nucleoplasm
Where:
  CDT1 = any of Homologues of CDT1, LOC101756609
  Homologues of CDT1 = any of LOC101758414, SETIT_012221mg
  Homologues of CDC6 = any of LOC101761509, SETIT_004342mg
  ORC:origin:CDT1:Cdc6 = complex of CDT1, Homologues of CDC6, Origin of replication:ORC1-6
Leads to: step 3

Reaction 3: Loading of MCM2-7
MCM2-7 + ATP + ORC:origin:CDT1:Cdc6 => ADP + Pre-RC + CDT1
Compartment: nucleoplasm
Where:
  MCM2-7 = complex of LOC101777809, LOC101779306, LOC101760715, LOC101754382, LOC101761710, LOC101770663
  Pre-RC = complex of 2 MCM2-7, ORC1-6, Homologues of CDC6
Leads to: step 2
Leads on, in another pathway, to: Displacement of CDC6 from pre-replication complex (in Activation of pre-replication complex); MCM2-7 mediated fork unwinding (in DNA replication Initiation)

Participating genes (17): LOC101754353, LOC101754382, LOC101756609, LOC101758414, LOC101760715, LOC101761509, LOC101761710, LOC101764860, LOC101767459, LOC101769556, LOC101770663, LOC101773091, LOC101777809, LOC101779306, SETIT_004342mg, SETIT_012221mg, SETIT_024326mg